Pyrimidine salvage in Carnobacterium maltaromaticum LMA28

Genome GCF_000317975.2 (Bacilli); 10 of 11 orthologous groups present.

- Cdd, Cytidine deaminase (COG0295; EC 3.5.4.5): BN424_RS08255 (WP_015076446.1, 137 aa), BN424_RS13275 (WP_197537107.1, 133 aa)
- SsnA, Cytosine deaminase (COG0402; EC 3.5.4.1): BN424_RS02115 (WP_015075453.1, 406 aa), BN424_RS06645 (WP_015076183.1, 407 aa), BN424_RS16485 (WP_015077810.1, 439 aa)
- Upp, Uracil phosphoribosyltransferase (COG0035; EC 2.4.2.9): BN424_RS03645 (WP_015075690.1, 209 aa)
- PyrR, Uracil phosphoribosyltransferase (COG2065; EC 2.4.2.9): BN424_RS08035 (WP_010053777.1, 182 aa)
- Udk, Uridine kinase (COG0572; EC 2.7.1.48): BN424_RS06220 (WP_010050590.1, 209 aa)
- DeoA, Thymidine phosphorylase (COG0213; EC 2.4.2.4): BN424_RS13290 (WP_015077284.1, 433 aa)
- NrdB, Ribonucleotide reductase beta subunit (COG0208; EC 1.17.4.1): BN424_RS15835 (WP_010052137.1, 320 aa)
- NrdA, Ribonucleotide reductase alpha subunit (COG0209; EC 1.17.4.1): BN424_RS15840 (WP_167594256.1, 735 aa)
- Tdk, Thymidine kinase (COG1435; EC 2.7.1.21): BN424_RS03620 (WP_010054304.1, 190 aa)
- URH1, Pyrimidine-specific ribonucleoside hydrolase (COG1957; EC 3.2.2.8): BN424_RS06050 (WP_015076088.1, 304 aa)
Not found in this genome: Udp (COG2820)
